Protoporphyrin-IX biosynthesis in Balearica regulorum gibbericeps

Class: Porphyrin-containing compound metabolism. Proteins placed by automatic annotation (unreviewed entries).

Sub-pathway: 5-aminolevulinate from glycine
Step 1 of 1: 5-aminolevulinate synthase (EC 2.3.1.37). Genes: N312_04213 (A0A087VJT5)
  succinyl-CoA + glycine + H(+) = 5-aminolevulinate + CO2 + CoA [RHEA:12921]

Sub-pathway: coproporphyrinogen-III from 5-aminolevulinate
Step 1 of 4: porphobilinogen synthase (EC 4.2.1.24). Genes: N312_06824 (A0A087VJX0)
  2 5-aminolevulinate = porphobilinogen + 2 H2O + H(+) [RHEA:24064]
Step 3 of 4: uroporphyrinogen-III synthase (EC 4.2.1.75). Genes: N312_12400 (A0A087V5F5)
  hydroxymethylbilane = uroporphyrinogen III + H2O [RHEA:18965]
